Organism: Rattus norvegicus (translated from human by orthology)

Regulation collected from pathway and interaction resources:
- A0A0G2JSI8 regulates transcription of [this gene product] [HTRIdb; PMID 20610535]
- A6HC66 regulates transcription of [this gene product] [HTRIdb; PMID 19828020]
- Foxp3 regulates transcription of [this gene product] [HTRIdb; PMID 20554955]

Target: Adat2
Identifier: B0BMY9